Organism: Hoeflea phototrophica DFL-43. Proteins placed by automatic annotation (unreviewed entries).

Sub-pathway: acetyl-CoA from acetate
Step 1 of 2: acetate kinase (EC 2.7.2.1). Genes: ackA (HPDFL43_16072, A9D1Z6)
  acetate + ATP = acetyl phosphate + ADP [RHEA:11352]

Pathway: acetyl-CoA biosynthesis (metabolic intermediate biosynthesis) in Hoeflea phototrophica DFL-43.
